NAD(+) biosynthesis in Cucurbita moschata

Class: Cofactor biosynthesis. Proteins placed by automatic annotation (unreviewed entries).

Sub-pathway: iminoaspartate from L-aspartate (oxidase route)
Step 1 of 1: L-aspartate oxidase (EC 1.4.3.16). Genes: LOC111444709 (A0A6J1FE80), LOC111462500 (A0A6J1HF93)
  L-aspartate + O2 = iminosuccinate + H2O2 [RHEA:25876]

Sub-pathway: nicotinate D-ribonucleotide from nicotinate
Step 1 of 1: nicotinate phosphoribosyltransferase (EC 6.3.4.21). Genes: LOC111434815 (A0A6J1EQC0), LOC111451548 (A0A6J1G7W1)
  5-phospho-alpha-D-ribose 1-diphosphate + nicotinate + ATP + H2O = nicotinate beta-D-ribonucleotide + ADP + phosphate + diphosphate [RHEA:36163]

Sub-pathway: quinolinate from iminoaspartate
Step 1 of 1: quinolinate synthase (EC 2.5.1.72). Genes: LOC111431444 (A0A6J1ED41)
  iminosuccinate + dihydroxyacetone phosphate = quinolinate + phosphate + 2 H2O + H(+) [RHEA:25888]

Sub-pathway: nicotinate D-ribonucleotide from quinolinate
Step 1 of 1: nicotinate-nucleotide diphosphorylase (carboxylating) (EC 2.4.2.19). Genes: LOC111447821 (A0A6J1FQC2)
  nicotinate beta-D-ribonucleotide + CO2 + diphosphate = quinolinate + 5-phospho-alpha-D-ribose 1-diphosphate + 2 H(+) [RHEA:12733]

Sub-pathway: deamido-NAD(+) from nicotinate D-ribonucleotide
Step 1 of 1: nicotinate-nucleotide adenylyltransferase (EC 2.7.7.18); nicotinamide-nucleotide adenylyltransferase (EC 2.7.7.1). Genes: LOC111438761 (A0A6J1F1J7)
  nicotinate beta-D-ribonucleotide + ATP + H(+) = deamido-NAD(+) + diphosphate [RHEA:22860]
  beta-nicotinamide D-ribonucleotide + ATP + H(+) = diphosphate + NAD(+) [RHEA:21360]

Sub-pathway: NAD(+) from deamido-NAD(+) (L-Gln route)
Step 1 of 1: NAD(+) synthase (glutamine-hydrolyzing) (EC 6.3.5.1). Genes: LOC111435595 (A0A6J1EKV5), LOC111459256 (A0A6J1H351)
  deamido-NAD(+) + L-glutamine + ATP + H2O = L-glutamate + AMP + diphosphate + NAD(+) + H(+) [RHEA:24384]

Not placed at a step:
Other members. Genes: LOC111456933 (A0A6J1GU16)
